CDP-diacylglycerol biosynthesis in Clostridium chromiireducens

Class: Phospholipid metabolism. Proteins placed by automatic annotation (unreviewed entries).

Sub-pathway: CDP-diacylglycerol from sn-glycerol 3-phosphate
Step 3 of 3: phosphatidate cytidylyltransferase (EC 2.7.7.41). Genes: cdsA (CLCHR_06830, A0A1V4IZJ9)
  a 1,2-diacyl-sn-glycero-3-phosphate + CTP + H(+) = a CDP-1,2-diacyl-sn-glycerol + diphosphate [RHEA:16229]
